Phenylalanine metabolism - Blochmannia endosymbiont of Colobopsis nipponica
KEGG pathway bec00360
Organism: Blochmannia endosymbiont of Colobopsis nipponica (Prokaryotes > Bacteria > Enterobacteria > Blochmanniella)
Genes are placed on KEGG's reference pathway by orthology. The organism may not use every step.
Class: Metabolism > Amino acid metabolism

Reactions:
  Phenylpyruvate <=> L-Phenylalanine. L-Phenylalanine + 2-Oxoglutarate <=> Phenylpyruvate + L-Glutamate (R00694, EC 2.6.1.1, 2.6.1.9). Catalysed by aspartate aminotransferase: GN160_00135; histidinol-phosphate aminotransferase: hisC (GN160_03190).
